Organism: Phyllostachys edulis
Source: MapMan bin assignment (PLAZA 5.0)

Genes assigned to this bin (2):
- PH02Gene16397
- PH02Gene21735

MapMan bin: Multi-process regulation > phosphatidylinositol and inositol phosphate system > degradation > SAC phosphoinositide phosphatase activities > SAC-group-III phosphoinositide phosphatase
Identifier: 27.5.2.7.3
Parent bin: Multi-process regulation > phosphatidylinositol and inositol phosphate system > degradation > SAC phosphoinositide phosphatase activities
